Organism: Chrysochromulina tobinii. Proteins placed by automatic annotation (unreviewed entries).

Other members. Genes: Ctob_008886 (A0A0M0JBX5)

Pathway: glycosylphosphatidylinositol-anchor biosynthesis (glycolipid biosynthesis) in Chrysochromulina tobinii.
